Organism: Staphylococcus argenteus. Proteins placed by automatic annotation (unreviewed entries).

Member: aconitate hydratase (EC 4.2.1.3); 2-methylisocitrate dehydratase (EC 4.2.1.99). Genes: citB (BN1326_60469, A0A7U7PY62)
  citrate = D-threo-isocitrate [RHEA:10336]
  (2S,3R)-3-hydroxybutane-1,2,3-tricarboxylate = 2-methyl-cis-aconitate + H2O [RHEA:17941]

Pathway: propanoate degradation (organic acid metabolism) in Staphylococcus argenteus.
